RNA processing > pre-mRNA splicing > U2-type-intron-specific major spliceosome > U2 small nuclear ribonucleoprotein particle (snRNP) > U2AF pre-RNA splicing auxiliary factor heterodimer > large subunit U2AF2/U2AF65
Setaria italica, MapMan bin assignment (PLAZA 5.0)

Identifier: 16.2.1.2.11.2
Parent bin: RNA processing > pre-mRNA splicing > U2-type-intron-specific major spliceosome > U2 small nuclear ribonucleoprotein particle (snRNP) > U2AF pre-RNA splicing auxiliary factor heterodimer

Genes assigned to this bin (2):
- Seita.8G236800
- Seita.8G204500
